Organism: Chenopodium quinoa
Source: MapMan bin assignment (MapMan store resource 546)

Genes assigned to this bin (3):
- aur62041341-ra
- aur62033078-ra
- aur62035186-ra

MapMan bin: Multi-process regulation > UPR (Unfolded Protein Response) signalling > IRE1-bZIP60 pathway > transcription factor (bZIP60)
Identifier: 27.11.1.2
Parent bin: Multi-process regulation > UPR (Unfolded Protein Response) signalling > IRE1-bZIP60 pathway
